One subsystem of modelc (27410/27410-group-assigment-12), a genome-scale metabolic model of Vibrio natriegens NBRC 15636 = ATCC 14048 = DSM 759: 13 reactions and 24 genes.
The model file names no subsystems; reactions are grouped by the subsystem or pathway that their identifiers have in BiGG, VMH, KEGG or MetaCyc, so a group may be only a fragment of its pathway.

- L-Alanine + Glyoxylate ⇌ Glycine + Pyruvate in the cytosol. Alanine glyoxylate aminotransferase  irreversible (EC 2.6.1.44), encoded by WP_020334368.1.
- L-Serine + 5,6,7,8-Tetrahydrofolate ⇌ Glycine + H2O + 5,10-Methylenetetrahydrofolate in the cytosol. Glycine hydroxymethyltransferase, reversible (EC 2.1.2.1), encoded by WP_014234563.1 or WP_020333718.1 or WP_020334946.1.
- Acetyl-CoA + Glycine ⇌ L-2-Amino-3-oxobutanoate + CoA in the cytosol. Glycine C-acetyltransferase (EC 2.3.1.37), encoded by WP_020333441.1.
- NADP+ + D-Serine ⇌ 2-Aminomalonate semialdehyde + H+ + NADPH in the cytosol. D-serine dehydrogenase, encoded by WP_020335010.1.
- NADP+ + L-Serine ⇌ 2-Aminomalonate semialdehyde + H+ + NADPH in the cytosol. L-serine dehydrogenase (EC 1.1.1.276), encoded by WP_020334192.1 or WP_020335010.1.
- ATP + (R)-Glycerate → D-Glycerate 2-phosphate + ADP + H+ in the cytosol. Glycerate kinase (EC 2.7.1.31), encoded by WP_020333929.1.
- 3-Phospho-D-glycerate + NAD+ → 3-Phosphohydroxypyruvate + H+ + NADH in the cytosol. Phosphoglycerate dehydrogenase (EC 1.1.1.95), encoded by WP_014233013.1.
- 3-Phosphohydroxypyruvate + L-Glutamate → 2-Oxoglutarate + O-Phospho-L-serine in the cytosol. Phosphoserine transaminase (EC 2.6.1.52), encoded by WP_031779177.1.
- H2O + O-Phospho-L-serine → Phosphate + L-Serine in the cytosol. Phosphoserine phosphatase (L-serine) (EC 3.1.3.3), encoded by WP_014232862.1.
- L-Serine → Ammonium + Pyruvate in the cytosol. L-serine deaminase (EC 4.3.1.19), encoded by WP_014232352.1 or WP_014233589.1 or WP_020333497.1 or WP_020333560.1 or WP_020335220.1.
- H2O + O2 + Sarcosine → Formaldehyde + Glycine + Hydrogen peroxide in the cytosol. Sarcosine oxidase (EC 1.5.3.1), encoded by WP_020334812.1 or WP_020335344.1 or (WP_014234561.1 and WP_014234562.1 and WP_020335222.1 and WP_020335223.1).
- D-Serine → Ammonium + Pyruvate in the cytosol. D-serine deaminase (EC 4.3.1.18), encoded by WP_020333012.1.
- NAD+ + L-Threonine → L-2-Amino-3-oxobutanoate + H+ + NADH in the cytosol. L-threonine dehydrogenase (EC 1.1.1.103), encoded by WP_014234946.1.

Subsystem: Glycine and Serine Metabolism